Organism: Davidia involucrata
Source: MapMan bin assignment (PLAZA 5.0)

Genes assigned to this bin (1):
- Dinv31241

MapMan bin: Chromatin organisation > DNA methylation > RNA-directed DNA methylation (RdDM) pathway > RNA polymerase-V auxiliary factor (KTF1/SPT5L)
Identifier: 12.5.1.5
Parent bin: Chromatin organisation > DNA methylation > RNA-directed DNA methylation (RdDM) pathway
